Protein modification > phosphorylation > protein aspartate phosphatase superfamily > FCP phosphatase families > subcluster B phosphatase
Saccharum spontaneum, MapMan bin assignment (PLAZA 5.0)

Identifier: 18.4.26.1.1
Parent bin: Protein modification > phosphorylation > protein aspartate phosphatase superfamily > FCP phosphatase families

Genes assigned to this bin (9):
- Sspon.03G0009550-1A
- Sspon.03G0009550-2C
- Sspon.03G0010910-1A
- Sspon.03G0010910-2B
- Sspon.03G0010910-3C
- Sspon.03G0010910-4D
- Sspon.05G0027640-1B
- Sspon.05G0027640-2C
- Sspon.05G0027640-3D
